Organism: Virgibacillus pantothenticus. Proteins placed by automatic annotation (unreviewed entries).

Sub-pathway: (4-hydroxyphenyl)pyruvate from prephenate (NAD(+) route)
Step 1 of 1: prephenate dehydrogenase (EC 1.3.1.12). Genes: AFK71_18495 (A0A0L0QP10)
  prephenate + NAD(+) = 3-(4-hydroxyphenyl)pyruvate + CO2 + NADH [RHEA:13869]

Pathway: L-tyrosine biosynthesis (amino-acid biosynthesis) in Virgibacillus pantothenticus.
